Fatty acid beta-oxidation in Plasmodiophora brassicae

Class: Lipid metabolism. Proteins placed by automatic annotation (unreviewed entries).

Other members. Genes: PBRA_000889 (A0A0G4IQN5), PBRA_007774 (A0A0G4IXI9), PBRA_009437 (A0A0G4J7P1)
